# Exopolysaccharide biosynthesis - Streptomyces xanthii
KEGG pathway sxn00543
Organism: Streptomyces xanthii (Prokaryotes > Bacteria > Actinomycetota > Streptomyces)
Derived from the reference map by orthology, which does not show that the pathway is active here.
Class: Metabolism > Glycan biosynthesis and metabolism

Extracellular polysaccharides or exopolysaccharides (EPS) are diverse macromolecules synthesized by microorganisms and secreted into the surrounding environment. Major parts of biofilms for bacterial communities are formed by exopolysaccharides, such as colonic acid, alginate, Psl polysaccharide, poly-N-acetyl-glucosamine and vibrio polysaccharide. Other examples of EPSs include amylovoran and stewartan in plant-pathogenic bacteria, as well as industrially used xanthan.

## Genes
IAG42_18630: undecaprenyl/decaprenyl-phosphate alpha-N-acetylglucosaminyl 1-phosphate transferase [K02851; EC 2.7.8.33, 2.7.8.35]
IAG42_11085: undecaprenyl/decaprenyl-phosphate alpha-N-acetylglucosaminyl 1-phosphate transferase [K02851; EC 2.7.8.33, 2.7.8.35]
